MapMan bin: RNA processing > RNA modification > mRNA methylation > N6-methyladenosine methylation reading > methylation reader (ECT)
Species: Solanum lycopersicum
Database: MapMan bin assignment (PLAZA 5.0)
Identifier: 16.5.8.2.1
Parent bin: RNA processing > RNA modification > mRNA methylation > N6-methyladenosine methylation reading

Genes assigned to this bin (4):
LOC101245931, LOC101248578, LOC101253713, LOC101267743
